Protein homeostasis > ubiquitin-proteasome system > 26S proteasome > 20S core particle > alpha-type components > component alpha type-1
Triticum aestivum, MapMan bin assignment (PLAZA 5.0)

Identifier: 19.2.5.1.1.1
Parent bin: Protein homeostasis > ubiquitin-proteasome system > 26S proteasome > 20S core particle > alpha-type components

Genes assigned to this bin (4):
LOC123052109 LOC123084711 LOC123098662 LOC123187966
